MapMan bin: Cell cycle organisation > mitosis and meiosis > meiotic recombination > meiotic crossover > class II interference-insensitive crossover pathway > MUS81-dependent pathway > MUS81-EME1 Holliday junction cleavage heterodimer > component EME1
Species: Cardamine hirsuta
Database: MapMan bin assignment (PLAZA 5.0)
Identifier: 13.3.5.5.2.1.1.2
Parent bin: Cell cycle organisation > mitosis and meiosis > meiotic recombination > meiotic crossover > class II interference-insensitive crossover pathway > MUS81-dependent pathway > MUS81-EME1 Holliday junction cleavage heterodimer

Genes assigned to this bin (2):
- CARHR112840
- CARHR113310
